L-leucine degradation in Ophiocordyceps polyrhachis-furcata BCC 54312

Class: Amino-acid degradation. Proteins placed by automatic annotation (unreviewed entries).

Sub-pathway: (S)-3-hydroxy-3-methylglutaryl-CoA from 3-isovaleryl-CoA
Step 2 of 3: methylcrotonoyl-CoA carboxylase (EC 6.4.1.4). Genes: L249_2895 (A0A367LSL7)
  3-methylbut-2-enoyl-CoA + hydrogencarbonate + ATP = 3-methyl-(2E)-glutaconyl-CoA + ADP + phosphate + H(+) [RHEA:13589]
